Peptidoglycan biosynthesis in Sphingorhabdus wooponensis

Class: Cell wall biogenesis. Proteins placed by automatic annotation (unreviewed entries).

Member: D-alanine--D-alanine ligase (EC 6.3.2.4). Genes: ddl (D7D48_03395, A0A426RSI6)
  2 D-alanine + ATP = D-alanyl-D-alanine + ADP + phosphate + H(+) [RHEA:11224]
Member: UDP-N-acetylmuramate dehydrogenase (EC 1.3.1.98). Genes: murB (D7D48_03390, A0A426RSE8)
  UDP-N-acetyl-alpha-D-muramate + NADP(+) = UDP-N-acetyl-3-O-(1-carboxyvinyl)-alpha-D-glucosamine + NADPH + H(+) [RHEA:12248]
Member: UDP-N-acetylmuramoyl-L-alanine--D-glutamate ligase (EC 6.3.2.9). Genes: murD (D7D48_03370, A0A3R8R7U4)
  UDP-N-acetyl-alpha-D-muramoyl-L-alanine + D-glutamate + ATP = UDP-N-acetyl-alpha-D-muramoyl-L-alanyl-D-glutamate + ADP + phosphate + H(+) [RHEA:16429]
Member: UDP-N-acetylglucosamine 1-carboxyvinyltransferase (EC 2.5.1.7). Genes: murA (D7D48_02310, A0A3R8WK10)
  phosphoenolpyruvate + UDP-N-acetyl-alpha-D-glucosamine = UDP-N-acetyl-3-O-(1-carboxyvinyl)-alpha-D-glucosamine + phosphate [RHEA:18681]
Member: UDP-N-acetylmuramate--L-alanine ligase (EC 6.3.2.8). Genes: murC (D7D48_03385, A0A426RSG8)
  UDP-N-acetyl-alpha-D-muramate + L-alanine + ATP = UDP-N-acetyl-alpha-D-muramoyl-L-alanine + ADP + phosphate + H(+) [RHEA:23372]
Member: UDP-N-acetylmuramoyl-L-alanyl-D-glutamate--2,6-diaminopimelate ligase (EC 6.3.2.13). Genes: murE (D7D48_03355, A0A426RVA7)
  UDP-N-acetyl-alpha-D-muramoyl-L-alanyl-D-glutamate + meso-2,6-diaminopimelate + ATP = UDP-N-acetyl-alpha-D-muramoyl-L-alanyl-gamma-D-glutamyl-meso-2,6-diaminopimelate + ADP + phosphate + H(+) [RHEA:23676]
Member: peptidoglycan glycosyltransferase (EC 2.4.99.28). Genes: rodA (D7D48_07230, A0A3R8Q3S8), mtgA (D7D48_03980, A0A3R8Q8L1), D7D48_02120 (A0A3R8RCD1), D7D48_10300 (A0A426RPQ0), D7D48_06485 (A0A426RU02)
  [GlcNAc-(1->4)-Mur2Ac(oyl-L-Ala-gamma-D-Glu-L-Lys-D-Ala-D-Ala)](n)-di-trans,octa-cis-undecaprenyl diphosphate + beta-D-GlcNAc-(1->4)-Mur2Ac(oyl-L-Ala-gamma-D-Glu-L-Lys-D-Ala-D-Ala)-di-trans,octa-cis-undecaprenyl diphosphate = [GlcNAc-(1->4)-Mur2Ac(oyl-L-Ala-gamma-D-Glu-L-Lys-D-Ala-D-Ala)](n+1)-di-trans,octa-cis-undecaprenyl diphosphate + di-trans,octa-cis-undecaprenyl diphosphate + H(+) [RHEA:23708]
Member: UDP-N-acetylmuramoyl-tripeptide--D-alanyl-D-alanine ligase (EC 6.3.2.10). Genes: murF (D7D48_03360, A0A3R8S4X0)
  D-alanyl-D-alanine + UDP-N-acetyl-alpha-D-muramoyl-L-alanyl-gamma-D-glutamyl-meso-2,6-diaminopimelate + ATP = UDP-N-acetyl-alpha-D-muramoyl-L-alanyl-gamma-D-glutamyl-meso-2,6-diaminopimeloyl-D-alanyl-D-alanine + ADP + phosphate + H(+) [RHEA:28374]
Member: phospho-N-acetylmuramoyl-pentapeptide-transferase (EC 2.7.8.13). Genes: mraY (D7D48_03365, A0A426RSH2)
  UDP-N-acetyl-alpha-D-muramoyl-L-alanyl-gamma-D-glutamyl-meso-2,6-diaminopimeloyl-D-alanyl-D-alanine + di-trans,octa-cis-undecaprenyl phosphate = di-trans,octa-cis-undecaprenyl diphospho-N-acetyl-alpha-D-muramoyl-L-alanyl-D-glutamyl-meso-2,6-diaminopimeloyl-D-alanyl-D-alanine + UMP [RHEA:28386]
Member: undecaprenyldiphospho-muramoylpentapeptide beta-N-acetylglucosaminyltransferase (EC 2.4.1.227). Genes: murG (D7D48_03380, A0A3R8Q8Z7)
  di-trans,octa-cis-undecaprenyl diphospho-N-acetyl-alpha-D-muramoyl-L-alanyl-D-glutamyl-meso-2,6-diaminopimeloyl-D-alanyl-D-alanine + UDP-N-acetyl-alpha-D-glucosamine = di-trans,octa-cis-undecaprenyl diphospho-[N-acetyl-alpha-D-glucosaminyl-(1->4)]-N-acetyl-alpha-D-muramoyl-L-alanyl-D-glutamyl-meso-2,6-diaminopimeloyl-D-alanyl-D-alanine + UDP + H(+) [RHEA:31227]
Other members. Genes: D7D48_05675 (A0A3R8Q5T0), murJ (D7D48_07455, A0A3R8R8V9)
